Cell wall organisation > cell wall proteins > hydroxyproline-rich glycoprotein activities > proline-rich protein activities > glycoprotein
Glycine max, MapMan bin assignment (PLAZA 5.0)

Identifier: 21.4.1.2.1
Parent bin: Cell wall organisation > cell wall proteins > hydroxyproline-rich glycoprotein activities > proline-rich protein activities

Genes assigned to this bin (3):
- LOC100527351 (pollen Ole e 1 allergen and extensin family protein)
- LOC100527907 (uncharacterized LOC100527907)
- LOC100785053 (protein SEED AND ROOT HAIR PROTECTIVE PROTEIN)
